Sulfur relay system - Lactococcus petauri
KEGG pathway lpet04122
Organism: Lactococcus petauri (Prokaryotes > Bacteria > Bacilli > Lactococcus)
Genes are placed on KEGG's reference pathway by orthology. The organism may not use every step.
Only part of this genome's gene assignments is listed here.
Class: Genetic Information Processing > Folding, sorting and degradation

[Interactions and regulation (reference wiring, genes placed by orthology)]
iscS_1/iscS_2 activates thiI.

[Genes]
mnmA (lgb_01292): tRNA-specific 2-thiouridylase MnmA [K00566; EC 2.8.1.13]
thiI (lgb_00258): putative tRNA sulfurtransferase [K03151; EC 2.8.1.4]
iscS_1 (lgb_00334): Cysteine desulfurase IscS [K04487; EC 2.8.1.7]
iscS_2 (lgb_01677): Cysteine desulfurase IscS [K04487; EC 2.8.1.7]
